L-valine biosynthesis in Mucilaginibacter ginsenosidivorax

Class: Amino-acid biosynthesis. Proteins placed by automatic annotation (unreviewed entries).

Sub-pathway: L-valine from pyruvate
Step 1 of 4: acetolactate synthase (EC 2.2.1.6). Genes: ilvN (FSB76_07375, A0A5B8VX59), ilvB (FSB76_07380, A0A5B8VXW2)
  2 pyruvate + H(+) = (2S)-2-acetolactate + CO2 [RHEA:25249]
Step 3 of 4: dihydroxy-acid dehydratase (EC 4.2.1.9). Genes: ilvD (FSB76_07385, A0A5B8WD12)
  (2R,3R)-2,3-dihydroxy-3-methylpentanoate = (S)-3-methyl-2-oxopentanoate + H2O [RHEA:27694]
  (2R)-2,3-dihydroxy-3-methylbutanoate = 3-methyl-2-oxobutanoate + H2O [RHEA:24809]
Step 4 of 4: branched-chain-amino-acid transaminase (EC 2.6.1.42). Genes: FSB76_18720 (A0A5B8W278)
  L-valine + 2-oxoglutarate = 3-methyl-2-oxobutanoate + L-glutamate [RHEA:24813]
  L-leucine + 2-oxoglutarate = 4-methyl-2-oxopentanoate + L-glutamate [RHEA:18321]
  L-isoleucine + 2-oxoglutarate = (S)-3-methyl-2-oxopentanoate + L-glutamate [RHEA:24801]

Not placed at a step:
Other members. Genes: ilvC (FSB76_07370, A0A5B8VW82)
